Target: CHMP1A
Organism: Homo sapiens
Evidence: text mining, prediction, high-throughput screens or automatic expansion of pathway diagrams; not curated as such by hand
Identifier: Q9HD42
Protein name: Charged multivesicular body protein 1a

Text-mined or predicted regulation:
- Transcription factors without a cited paper, each regulates transcription of CHMP1A: CTCF, EGR1, HNF4A, TFAP2C [PAZAR, DoRothEA confidence D]; E2F4 [ARACNe-GTEx, PAZAR, DoRothEA confidence D]; ELF1 [ENCODE-proximal]; ELK1 [HOCOMOCO, JASPAR, ReMap, DoRothEA confidence C]; ETS1 [HOCOMOCO, JASPAR, PAZAR, DoRothEA confidence C]